Methylglyoxal degradation in Aquabacterium soli

Class: Secondary metabolite metabolism. Proteins placed by automatic annotation (unreviewed entries).

Sub-pathway: (R)-lactate from methylglyoxal
Step 1 of 2: lactoylglutathione lyase (EC 4.4.1.5). Genes: gloA (EIP75_03120, A0A3R8SBL1)
  (R)-S-lactoylglutathione = methylglyoxal + glutathione [RHEA:19069]
Step 2 of 2: hydroxyacylglutathione hydrolase (EC 3.1.2.6). Genes: gloB (EIP75_04295, A0A3R8S9K0)
  an S-(2-hydroxyacyl)glutathione + H2O = a 2-hydroxy carboxylate + glutathione + H(+) [RHEA:21864]
